1944636.3 (emmamglass/ProbioticsAndWomensHealth): Transport
Organism: Parabacteroides provencensis
37 reactions.
The model file names no subsystems; reactions are grouped by the subsystem or pathway that their identifiers have in BiGG, VMH, KEGG or MetaCyc, so a group may be only a fragment of its pathway.

- 2 L-Methionine [extracellular] + 2 H+ [extracellular] <=> 2 L-Methionine [cytosol] + 2 H+ [cytosol]. Cotransport of L-methionine and H+, no gene assigned.
- Ca2+ [extracellular] <=> Ca2+ [cytosol]. calcium (Ca+2) transport via diffusion (extracellular to periplasm), no gene assigned.
- Thiamin [extracellular] + H2O [extracellular] + ATP [cytosol] => ADP [cytosol] + Phosphate [cytosol] + H+ [cytosol] + Thiamin [cytosol]. Thiamine Transport Via Abc System (EC 7.6.2.p), no gene assigned.
- Co2+ [extracellular] + H2O [extracellular] + ATP [cytosol] <=> ADP [cytosol] + Phosphate [cytosol] + H+ [cytosol] + Co2+ [cytosol]. Rxnbwi-115367.Ce, no gene assigned.
- Mn2+ [extracellular] + H2O [extracellular] + ATP [cytosol] <=> Mn2+ [cytosol] + ADP [cytosol] + Phosphate [cytosol] + H+ [cytosol]. Abc-Type Manganese Permease Complex (EC 3.6.3.35, 3.A.1.15.-, 7.2.2.c), no gene assigned.
- L-Valine [extracellular] <=> L-Valine [cytosol]. Trans-Rxnbwi-115362.Ce.Maizeexp.Val_Val, no gene assigned.
- L-Tyrosine [extracellular] + H2O [extracellular] + ATP [cytosol] => ADP [cytosol] + Phosphate [cytosol] + H+ [cytosol] + L-Tyrosine [cytosol]. ATP phosphohydrolase (polar-amino-acid-importing) (EC 3.6.3.21), no gene assigned.
- Nitrite [extracellular] + 3 Menaquinol 8 [extracellular] + H+ [extracellular] => 3 Menaquinone 8 [cytosol] + 2 H2O [cytosol] + NH3 [cytosol]. nitrite Reductase (Menaquinole-8, periplasm), no gene assigned.
- Trithionate [extracellular] + Menaquinol 8 [extracellular] <=> Sulfite [cytosol] + H2S2O3 [cytosol] + Menaquinone 8 [cytosol]. Trithionate Reductase, no gene assigned.
- L-Proline [extracellular] + H2O [extracellular] + ATP [cytosol] => ADP [cytosol] + Phosphate [cytosol] + H+ [cytosol] + L-Proline [cytosol]. Nonpolar-Amino-Acid-Transporting Atpase (EC 3.6.3.22), no gene assigned.
- Cytidine [extracellular] <=> Cytidine [cytosol]. cytidine transport via diffusion (extracellular to periplasm), no gene assigned.
- L-Tryptophan [extracellular] + H2O [extracellular] + ATP [cytosol] => ADP [cytosol] + Phosphate [cytosol] + L-Tryptophan [cytosol] + H+ [cytosol]. Nonpolar-Amino-Acid-Transporting Atpase (EC 3.6.3.22), no gene assigned.
- 2 Cl- [extracellular] + H+ [extracellular] <=> H+ [cytosol] + 2 Cl- [cytosol]. Chloride/Proton Antiport, no gene assigned.
- BIOT [extracellular] <=> BIOT [cytosol]. TRANS-RXN0-240.cp, no gene assigned.
- Folate [extracellular] <=> Folate [cytosol]. Folate Transport (Plasma Membrane), no gene assigned.
- Nicotinamide [extracellular] <=> Nicotinamide [cytosol]. Nicotinamide Transport, no gene assigned.
- 3 Phosphate [extracellular] + 3 ADP [cytosol] + 14 H+ [extracellular] <=> 3 H2O [cytosol] + 3 ATP [cytosol] + 11 H+ [cytosol]. Light_rxn_2, no gene assigned.
- 2 NADPH [cytosol] + O2 [cytosol] + 14 H+ [cytosol] => 2 H2O [extracellular] + 2 NADP [cytosol] + 12 H+ [extracellular]. Light_rxn_1, no gene assigned.
- Pyridoxol [extracellular] <=> Pyridoxol [cytosol]. TRANS-RXN0-205.cp, no gene assigned.
- 3 H+ [extracellular] + 2 Na+ [extracellular] <=> 3 H+ [cytosol] + 2 Na+ [cytosol]. sodium proton antiporter (H:NA is 1.5), no gene assigned.
- Inosine [extracellular] <=> Inosine [cytosol]. inosine transport via diffusion (extracellular to periplasm), no gene assigned.
- Thyminose [extracellular] <=> Thyminose [cytosol]. Trans-Rxnavi-26433.Ce.Brachyexp.2-Deoxyribose_2-Deoxyribose, no gene assigned.
- 2 H+ [extracellular] + 2 L-Histidine [extracellular] <=> 2 H+ [cytosol] + 2 L-Histidine [cytosol]. Cotransport of L-histidine and H+, no gene assigned.
- 2 L-Phenylalanine [extracellular] + 2 H+ [extracellular] <=> 2 L-Phenylalanine [cytosol] + 2 H+ [cytosol]. Cotransport of L-phenylalanine and H+, no gene assigned.
- H2O [extracellular] + ATP [cytosol] + Mg [extracellular] => ADP [cytosol] + Phosphate [cytosol] + H+ [cytosol] + Mg [cytosol]. Mg2+-Importing Atpase (EC 3.6.3.2, 7.2.2.m), no gene assigned.
- Riboflavin [extracellular] <=> Riboflavin [cytosol]. Riboflavin permease, no gene assigned.
- 2 H+ [extracellular] + 2 L-Leucine [extracellular] <=> 2 H+ [cytosol] + 2 L-Leucine [cytosol]. Cotransport of L-leucine and H+, no gene assigned.
- H+ [extracellular] + L-Isoleucine [extracellular] <=> H+ [cytosol] + L-Isoleucine [cytosol]. Trans-Rxnbwi-115637.Ce.Maizeexp.Ile_Ile, no gene assigned.
- H+ [extracellular] + L-Asparagine [extracellular] <=> H+ [cytosol] + L-Asparagine [cytosol]. Trans-Rxnbwi-115637.Ce.Maizeexp.Asn_Asn, no gene assigned.
- 2 Glycine [extracellular] + 2 H+ [extracellular] <=> 2 Glycine [cytosol] + 2 H+ [cytosol]. Cotransport of L-glycine and H+, no gene assigned.
- 2 L-Serine [extracellular] + 2 H+ [extracellular] <=> 2 L-Serine [cytosol] + 2 H+ [cytosol]. Cotransport of L-serine and H+, no gene assigned.
- L-Arginine [extracellular] + L-Glutamine [extracellular] <=> L-Arginine [cytosol] + L-Glutamine [cytosol]. sodium independent glutamine/arginine exchange, no gene assigned.
- 2 H+ [extracellular] + 2 L-Cysteine [extracellular] <=> 2 H+ [cytosol] + 2 L-Cysteine [cytosol]. Cotransport of L-cysteine and H+, no gene assigned.
- H+ [extracellular] + L-Threonine [extracellular] <=> H+ [cytosol] + L-Threonine [cytosol]. Trans-Rxnbwi-115637.Ce.Maizeexp.Thr_Thr, no gene assigned.
- L-Lysine [extracellular] <=> L-Lysine [cytosol]. L-lysine transport via diffusion (extracellular to periplasm), no gene assigned.
- L-Glutamate [extracellular] + L-Aspartate [extracellular] <=> L-Glutamate [cytosol] + L-Aspartate [cytosol]. aspartate-glutamate peroxisomal shuttle, no gene assigned.
- 2 L-Alanine [extracellular] + 2 H+ [extracellular] <=> 2 L-Alanine [cytosol] + 2 H+ [cytosol]. Cotransport of L-alanine and H+, no gene assigned.